Murein Recycling in Gordonia neofelifaecis NRRL B 59395
Subsystem of EMBL GEMs Gordonia neofelifaecis NRRL B 59395, a genome-scale metabolic model of Gordonia neofelifaecis NRRL B 59395. It holds 5 reactions and 2 genes.
The model file names no subsystems; reactions are grouped by the subsystem or pathway that their identifiers have in BiGG, VMH, KEGG or MetaCyc, so a group may be only a fragment of its pathway.

1. D-alanine-D-alanine dipeptidase, EC 3.4.13.22
   D-Alanyl-D-alanine + H2O => 2 D-Alanine  (cytosol)
   Genes: WP_040517560.1

2. Murein D,D-endopeptidase (murein4px4p) (periplasm)
   H2O + Two disacharide linked murein units, tetrapeptide corsslinked tetrapeptide (A2pm->D-ala) (middle of chain) => Two linked disacharide tetrapeptide murein units (uncrosslinked, middle of chain)  (periplasm)
   Genes: WP_009680042.1

3. Murein lytic transglycosylase (murein4p4p) (periplasm)
   Two linked disacharide tetrapeptide murein units (uncrosslinked, middle of chain) => 2 N-Acetyl-D-glucosamine(anhydrous)N-Acetylmuramyl-tetrapeptide  (periplasm)

4. N-Acetyl-D-glucosamine(anhydrous)N-Acetylmuramyl-tetrapeptide amidase (periplasm)
   N-Acetyl-D-glucosamine(anhydrous)N-Acetylmuramyl-tetrapeptide + H2O => L-alanine-D-glutamate-meso-2,6-diaminoheptanedioate-D-alanine + N-Acetyl-D-glucosamine(anhydrous)N-Acetylmuramic acid  (periplasm)

5. Murein D,D-endopeptidase (murein5px4p) (periplasm)
   H2O + Two disacharide linked murein units, pentapeptide crosslinked tetrapeptide (A2pm->D-ala) (middle of chain) => Two linked disacharide pentapeptide and tetrapeptide murein units (uncrosslinked, middle of chain)  (periplasm)
   Genes: WP_009680042.1